Glycosylphosphatidylinositol-anchor biosynthesis in Escovopsis weberi

Class: Glycolipid biosynthesis. Proteins placed by automatic annotation (unreviewed entries).

Other members. Genes: ESCO_002895 (A0A0M8MQV8), ESCO_004607 (A0A0M8MYE8), ESCO_005128 (A0A0M8MYR3), ESCO_003743 (A0A0M8MZU8), ESCO_001170 (A0A0M8N3F4), ESCO_000520 (A0A0M8N3M0), ESCO_001370 (A0A0M8N4B6), ESCO_004194 (A0A0M8N6V1), ESCO_002152 (A0A0M8N7Y5), ESCO_001700 (A0A0M8N7Y6), ESCO_002294 (A0A0M8N912), ESCO_000513 (A0A0M9VT39), ESCO_001182 (A0A0M9VU85), ESCO_004436 (A0A0M9VVI4), ESCO_005258 (A0A0M9VVZ3), ESCO_003533 (A0A0M9VX42), ESCO_005259 (A0A0N0RTX7)
